Lipoprotein biosynthesis (diacylglyceryl transfer) in Streptococcus gallolyticus

Class: Protein modification. Proteins placed by automatic annotation (unreviewed entries).

Member: phosphatidylglycerol--prolipoprotein diacylglyceryl transferase (EC 2.5.1.145). Genes: lgt (SAMN05660328_102316, A0A139R5L0)
  L-cysteinyl-[prolipoprotein] + a 1,2-diacyl-sn-glycero-3-phospho-(1'-sn-glycerol) = an S-1,2-diacyl-sn-glyceryl-L-cysteinyl-[prolipoprotein] + sn-glycerol 1-phosphate + H(+) [RHEA:56712]
